# RNA degradation - Fusobacterium polymorphum
KEGG pathway fpol03018
Organism: Fusobacterium polymorphum (Prokaryotes > Bacteria > Fusobacteriota > Fusobacterium)
Projected from a reference pathway through KEGG orthologs, so not all of it need apply to this organism.
Class: Genetic Information Processing > Folding, sorting and degradation

Genes
  eno (ERS445057_00289): Enolase [K01689; EC 4.2.1.11]
  pnp (ERS445057_00358): Polyribonucleotide nucleotidyltransferase [K00962; EC 2.7.7.8]
  rnr (ERS445057_01653): Ribonuclease R [K12573; EC 3.1.13.1]
  cshA (ERS445057_00152): DEAD-box ATP-dependent RNA helicase CshA [K05592; EC 5.6.2.7]
  recQ (ERS445057_01682): ATP-dependent DNA helicase recQ [K03654; EC 5.6.2.4]
  rho (ERS445057_01822): Transcription termination factor Rho [K03628]
  rny (ERS445057_02202): Ribonuclease Y [K18682; EC 3.1.-.-]
  rnjA (ERS445057_00986): Ribonuclease J 1 [K12574; EC 3.1.-.-]
  ERS445057_02249: Ribonuclease J 1 [K12574; EC 3.1.-.-]
  pfkA (ERS445057_01933): 6-phosphofructokinase [K00850; EC 2.7.1.11]
  dnaK_1 (ERS445057_00207): Heat shock protein 70 [K04043]
  groL (ERS445057_01568): chaperonin GroEL [K04077; EC 5.6.1.7]
